MapMan bin: Cellular respiration > tricarboxylic acid cycle > succinate dehydrogenase complex > components > component SDH6
Species: Punica granatum
Database: MapMan bin assignment (PLAZA 5.0)
Identifier: 2.3.6.1.6
Parent bin: Cellular respiration > tricarboxylic acid cycle > succinate dehydrogenase complex > components

Genes assigned to this bin (1):
- PGR083G2197
